Pathway: Butanoate metabolism - Nitrosotalea devaniterrae
KEGG pathway ndv00650
Organism: Nitrosotalea devaniterrae (Prokaryotes > Archaea > Nitrososphaerota > Nitrosotalea)
Derived from the reference map by orthology, which does not show that the pathway is active here.
Class: Metabolism > Carbohydrate metabolism

GABA (gamma-Aminobutyrate) shunt (module M00027, partly present):
Step 1: L-Glutamate => 4-Aminobutanoate. Reaction R00261. No gene is listed for this step.
Step 2: 4-Aminobutanoate <=> Succinate semialdehyde. 4-Aminobutanoate + 2-Oxoglutarate <=> Succinate semialdehyde + L-Glutamate (R01648, EC 2.6.1.19). Catalysed by 4-aminobutyrate aminotransferase: argD2 (NDEV_0476).
Step 3: Succinate semialdehyde => Succinate. Succinate semialdehyde + NAD+ + H2O <=> Succinate + NADH + H+ (R00713, EC 1.2.1.16). Catalysed by succinate-semialdehyde dehydrogenase / glutarate-semialdehyde dehydrogenase: gabD (NDEV_1353). Alternatively: Succinate semialdehyde + NADP+ + H2O <=> Succinate + NADPH + H+ (R00714, EC 1.2.1.16, 1.2.1.79). Catalysed by succinate-semialdehyde dehydrogenase / glutarate-semialdehyde dehydrogenase: gabD.

Further reactions:
- Acetyl-CoA <=> Acetoacetyl-CoA. 2 Acetyl-CoA <=> CoA + Acetoacetyl-CoA (R00238, EC 2.3.1.9). Catalysed by acetyl-CoA C-acetyltransferase: NDEV_1024, NDEV_1984.
- Acetoacetyl-CoA + Acetyl-CoA => (S)-3-Hydroxy-3-methylglutaryl-CoA. (S)-3-Hydroxy-3-methylglutaryl-CoA + CoA <=> Acetyl-CoA + H2O + Acetoacetyl-CoA (R01978, EC 2.3.3.10). Catalysed by hydroxymethylglutaryl-CoA synthase: hcs (NDEV_1049).
- Succinate <=> Fumarate. Quinone + Succinate <=> Hydroquinone + Fumarate (R02164, EC 1.3.5.1). Catalysed by succinate dehydrogenase flavoprotein subunit: sdhA (NDEV_1847); succinate dehydrogenase iron-sulfur subunit: sdhB (NDEV_1844); succinate dehydrogenase cytochrome b subunit: sdhC (NDEV_1846); succinate dehydrogenase membrane anchor subunit: sdhD (NDEV_1845).
- Pyruvate => (S)-2-Acetolactate. (S)-2-Acetolactate + CO2 <=> 2 Pyruvate (R00226, EC 2.2.1.6). Catalysed by acetolactate synthase I/II/III large subunit: ilvB (NDEV_1171); acetolactate synthase I/III small subunit: ilvH (NDEV_1172).
- (S)-2-Acetolactate => (R)-Acetoin. (S)-2-Acetolactate <=> (R)-Acetoin + CO2 (R02948, EC 4.1.1.5). Catalysed by acetolactate decarboxylase: alsD (NDEV_1077).
- Pyruvate => Acetyl-CoA. 2 Reduced ferredoxin + Acetyl-CoA + CO2 + 2 H+ <=> 2 Oxidized ferredoxin + Pyruvate + CoA (R01196, EC 1.2.7.11). Catalysed by 2-oxoglutarate/2-oxoacid ferredoxin oxidoreductase subunit alpha: korA (NDEV_0366); 2-oxoglutarate/2-oxoacid ferredoxin oxidoreductase subunit beta: korB (NDEV_0367).
- (R)-3-Hydroxybutanoyl-CoA <=> Poly-beta-hydroxybutyrate. n (R)-3-Hydroxybutanoyl-CoA <=> Poly-beta-hydroxybutyrate + n CoA (R04254, EC 2.3.1.304). Catalysed by poly[(R)-3-hydroxyalkanoate] polymerase subunit PhaC: phbC (NDEV_1356); poly[(R)-3-hydroxyalkanoate] polymerase subunit PhaE: NDEV_1357.
- Vinylacetyl-CoA <=> Crotonoyl-CoA (R03031, EC 5.3.3.3). Catalysed by 4-hydroxybutyryl-CoA dehydratase / vinylacetyl-CoA-Delta-isomerase: hcd (NDEV_0181).
- 4-Hydroxybutyryl-CoA <=> Crotonoyl-CoA. 4-Hydroxybutyryl-CoA <=> Crotonoyl-CoA + H2O (R10782, EC 4.2.1.120). Catalysed by 4-hydroxybutyryl-CoA dehydratase / vinylacetyl-CoA-Delta-isomerase: hcd.
